One subsystem of EMBL GEMs Borrelia afzelii HLJ01, a genome-scale metabolic model of Borrelia afzelii HLJ01: 4 reactions and 1 gene.
The model file names no subsystems; reactions are grouped by the subsystem or pathway that their identifiers have in BiGG, VMH, KEGG or MetaCyc, so a group may be only a fragment of its pathway.

reaction | equation | compartment | EC | gene rule | PMID
Glycerol-3-phosphate dehydrogenase (FAD) | FAD + Glycerol 3-phosphate => Dihydroxyacetone phosphate + FADH2 | cytosol | 1.1.99.5 | WP_015055421.1 | -
Isobutyryl-CoA mutase | Butanoyl-CoA <=> Isobutyryl-CoA | cytosol | 5.4.99.13 | - | -
2-ketoglutarate ferredoxin oxidoreductase | 2-Oxoglutarate + CoA + Ferredoxin (oxidized form 4:2) => CO2 + H+ + Succinyl-CoA + Ferredoxin (reduced form 4:2) | cytosol | - | - | -
Pyruvate synthase | CoA + Pyruvate + Ferredoxin (oxidized form 4:2) => Acetyl-CoA + CO2 + H+ + Ferredoxin (reduced form 4:2) | cytosol | - | - | -

Subsystem: Central Metabolism